Organism: Homo sapiens

Predicted complexes listed under this subunit:
1. ARG1, S100A16, [this subunit] [hu.MAP]
2. ASPRV1, S100A16, [this subunit] [hu.MAP3]

Subunit: S100A14